One subsystem of AGORA2 Roseomonas cervicalis ATCC 49957, a genome-scale metabolic model of Roseomonas cervicalis ATCC 49957, version 2.01: 169 reactions and 32 genes (part 2 of 2).

- 1-anteisoheptadecanoyl-sn-glycerol 3-phosphate (14-methyl-hexadecanoyl, anteiso-C17) + fa12coa,Anteiso-C17:0 CoA Anteisoheptadecanoyl-CoA → CoA + 1,2-dianteisoheptadecanoyl-sn-glycerol 3-phosphate (14-methyl-hexadecanoyl, anteiso-C17) in the cytosol. anteisoheptadecanoyl-1-acylglycerol-3-phosphate O-acyltransferase (EC 2.3.1.51), encoded by HMPREF0731_RS16130 or HMPREF0731_RS07655 or HMPREF0731_RS06760.
- CTP + H+ + 1,2-dianteisoheptadecanoyl-sn-glycerol 3-phosphate (14-methyl-hexadecanoyl, anteiso-C17) → CDP-1,2-dianteisoheptadecanoylglycerol (14-methyl-hexadecanoyl, anteiso-C17) + Diphosphate in the cytosol. anteisoheptadecanoyl-phosphatidate cytidylyltransferase (EC 2.7.7.41), encoded by HMPREF0731_RS16125 or HMPREF0731_RS05145 or HMPREF0731_RS04110.
- CDP-1,2-dianteisoheptadecanoylglycerol (14-methyl-hexadecanoyl, anteiso-C17) + Glycerol 3-phosphate → CMP + H+ + Phosphatidylglycerophosphate (14-methyl-hexadecanoyl, anteiso-C17) in the cytosol. anteisoheptadecanoyl-CDPdiacylglycerolsn-glycerol-3-phosphate 3-phosphatidyltransferase (EC 2.7.8.5), encoded by HMPREF0731_RS00170 or HMPREF0731_RS16120 or HMPREF0731_RS22500.
- H2O + Phosphatidylglycerophosphate (14-methyl-hexadecanoyl, anteiso-C17) → Phosphatidylglycerol (14-methyl-hexadecanoyl, anteiso-C17) + phosphate in the cytosol. anteisoheptadecanoyl-Phosphatidylglycerophosphate phosphohydrolase (EC 3.1.3.27), encoded by HMPREF0731_RS10545.
- CDP-1,2-dianteisoheptadecanoylglycerol (14-methyl-hexadecanoyl, anteiso-C17) + L-serine → CMP + H+ + Phosphatidylserine (14-methyl-hexadecanoyl, anteiso-C17) in the cytosol. anteisoheptadecanoyl-CDPdiacylglycerol-serine O-phosphatidyltransferase (EC 2.7.8.8), encoded by HMPREF0731_RS20880.
- H+ + Phosphatidylserine (14-methyl-hexadecanoyl, anteiso-C17) → CO2 + Phosphatidylethanolamine (14-methyl-hexadecanoyl, anteiso-C17) in the cytosol. anteisoheptadecanoyl-phosphatidylserine decarboxylase (EC 4.1.1.65), encoded by HMPREF0731_RS20885.
- Glycerol 3-phosphate + H+ + fa1coa,Iso-C14:0 CoA Isotetradecanoyl-CoA → 1-isotetradecanoyl-sn-glycerol 3-phosphate (12-methyl-tridecanoyl, iso-C14) + CoA in the cytosol. isotetradecanoyl-glycerol-3-phosphate O-acyltransferase (EC 2.3.1.15), encoded by HMPREF0731_RS01845 and HMPREF0731_RS00555.
- 1-isotetradecanoyl-sn-glycerol 3-phosphate (12-methyl-tridecanoyl, iso-C14) + fa1coa,Iso-C14:0 CoA Isotetradecanoyl-CoA → CoA + H+ + 1,2-diisotetradecanoyl-sn-glycerol 3-phosphate (12-methyl-tridecanoyl, iso-C14) in the cytosol. isotetradecanoyl-1-acylglycerol-3-phosphate O-acyltransferase (EC 2.3.1.51), encoded by HMPREF0731_RS06760 or HMPREF0731_RS07655 or HMPREF0731_RS16130.
- CTP + H+ + 1,2-diisotetradecanoyl-sn-glycerol 3-phosphate (12-methyl-tridecanoyl, iso-C14) → CDP-1,2-diisotetradecanoylglycerol (12-methyl-tridecanoyl, iso-C14) + Diphosphate in the cytosol. isotetradecanoyl-phosphatidate cytidylyltransferase (EC 2.7.7.41), encoded by HMPREF0731_RS16125 or HMPREF0731_RS05145 or HMPREF0731_RS04110.
- CDP-1,2-diisotetradecanoylglycerol (12-methyl-tridecanoyl, iso-C14) + Glycerol 3-phosphate → CMP + H+ + Phosphatidylglycerophosphate (12-methyltridecanoyl, iso-C14) in the cytosol. isotetradecanoyl-CDPdiacylglycerolsn-glycerol-3-phosphate 3-phosphatidyltransferase (EC 2.7.8.5), encoded by HMPREF0731_RS00170 or HMPREF0731_RS16120 or HMPREF0731_RS22500.
- H2O + Phosphatidylglycerophosphate (12-methyltridecanoyl, iso-C14) → Phosphatidylglycerol (12-methyltridecanoyl, iso-C14) + phosphate in the cytosol. isotetradecanoyl-Phosphatidylglycerophosphate phosphohydrolase (EC 3.1.3.27), encoded by HMPREF0731_RS10545.
- CDP-1,2-diisotetradecanoylglycerol (12-methyl-tridecanoyl, iso-C14) + L-serine → CMP + H+ + Phosphatidylserine (12-methyl-tridecanoyl, iso-C14) in the cytosol. isotetradecanoyl-CDPdiacylglycerol-serine O-phosphatidyltransferase (EC 2.7.8.8), encoded by HMPREF0731_RS20880.
- H+ + Phosphatidylserine (12-methyl-tridecanoyl, iso-C14) → CO2 + Phosphatidylethanolamine (12-methyl-tridecanoyl, iso-C14) in the cytosol. isotetradecanoyl-phosphatidylserine decarboxylase (EC 4.1.1.65), encoded by HMPREF0731_RS20885.
- Glycerol 3-phosphate + H+ + fa3coa,Iso-C15:0 CoA Isopentadecanoyl-CoA → 1-isopentadecanoyl-sn-glycerol 3-phosphate (13-methyl-tetradecanoyl, iso-C15) + CoA in the cytosol. isopentadecanoyl-glycerol-3-phosphate O-acyltransferase (EC 2.3.1.15), encoded by HMPREF0731_RS01845 and HMPREF0731_RS00555.
- 1-isopentadecanoyl-sn-glycerol 3-phosphate (13-methyl-tetradecanoyl, iso-C15) + fa3coa,Iso-C15:0 CoA Isopentadecanoyl-CoA → CoA + H+ + 1,2-diisopentadecanoyl-sn-glycerol 3-phosphate (13-methyl-tetradecanoyl, iso-C15) in the cytosol. isopentadecanoyl-1-acylglycerol-3-phosphate O-acyltransferase (EC 2.3.1.51), encoded by HMPREF0731_RS07655 or HMPREF0731_RS16130 or HMPREF0731_RS06760.
- CTP + H+ + 1,2-diisopentadecanoyl-sn-glycerol 3-phosphate (13-methyl-tetradecanoyl, iso-C15) → CDP-1,2-diisopentadecanoylglycerol (13-methyl-tetradecanoyl, iso-C15) + Diphosphate in the cytosol. isopentadecanoyl-phosphatidate cytidylyltransferase (EC 2.7.7.41), encoded by HMPREF0731_RS05145 or HMPREF0731_RS16125 or HMPREF0731_RS04110.
- CDP-1,2-diisopentadecanoylglycerol (13-methyl-tetradecanoyl, iso-C15) + Glycerol 3-phosphate → CMP + H+ + Phosphatidylglycerophosphate (13-methyltetradecanoyl, iso-C15) in the cytosol. isopentadecanoyl-CDPdiacylglycerolsn-glycerol-3-phosphate 3-phosphatidyltransferase (EC 2.7.8.5), encoded by HMPREF0731_RS22500 or HMPREF0731_RS00170 or HMPREF0731_RS16120.
- H2O + Phosphatidylglycerophosphate (13-methyltetradecanoyl, iso-C15) → Phosphatidylglycerol (13-methyltetradecanoyl, iso-C15) + phosphate in the cytosol. isopentadecanoyl-Phosphatidylglycerophosphate phosphohydrolase (EC 3.1.3.27), encoded by HMPREF0731_RS10545.
- CDP-1,2-diisopentadecanoylglycerol (13-methyl-tetradecanoyl, iso-C15) + L-serine → CMP + H+ + Phosphatidylserine (13-methyl-tetradecanoyl, iso-C15) in the cytosol. isopentadecanoyl-CDPdiacylglycerol-serine O-phosphatidyltransferase (EC 2.7.8.8), encoded by HMPREF0731_RS20880.
- H+ + Phosphatidylserine (13-methyl-tetradecanoyl, iso-C15) → CO2 + Phosphatidylethanolamine (13-methyl-tetradecanoyl, iso-C15) in the cytosol. isopentadecanoyl-phosphatidylserine decarboxylase (EC 4.1.1.65), encoded by HMPREF0731_RS20885.
- Glycerol 3-phosphate + H+ + fa6coa,Iso-C16:0 CoA Isohexadecanoyl-CoA → 1-isohexadecanoyl-sn-glycerol 3-phosphate (14-methyl-pentadecanoyl, iso-C16) + CoA in the cytosol. isohexadecanoyl-glycerol-3-phosphate O-acyltransferase (EC 2.3.1.15), encoded by HMPREF0731_RS00555 and HMPREF0731_RS01845.
- 1-isohexadecanoyl-sn-glycerol 3-phosphate (14-methyl-pentadecanoyl, iso-C16) + fa6coa,Iso-C16:0 CoA Isohexadecanoyl-CoA → CoA + H+ + 1,2-diisohexadecanoyl-sn-glycerol 3-phosphate (14-methyl-pentadecanoyl, iso-C16) in the cytosol. isohexadecanoyl-1-acylglycerol-3-phosphate O-acyltransferase (EC 2.3.1.51), encoded by HMPREF0731_RS06760 or HMPREF0731_RS07655 or HMPREF0731_RS16130.
- CTP + H+ + 1,2-diisohexadecanoyl-sn-glycerol 3-phosphate (14-methyl-pentadecanoyl, iso-C16) → CDP-1,2-diisohexadecanoylglycerol (14-methyl-pentadecanoyl, iso-C16) + Diphosphate in the cytosol. isohexadecanoyl-phosphatidate cytidylyltransferase (EC 2.7.7.41), encoded by HMPREF0731_RS16125 or HMPREF0731_RS05145 or HMPREF0731_RS04110.
- CDP-1,2-diisohexadecanoylglycerol (14-methyl-pentadecanoyl, iso-C16) + Glycerol 3-phosphate → CMP + H+ + Phosphatidylglycerophosphate (14-methylpentadecanoyl, iso-C16) in the cytosol. isohexadecanoyl-CDPdiacylglycerolsn-glycerol-3-phosphate 3-phosphatidyltransferase (EC 2.7.8.5), encoded by HMPREF0731_RS00170 or HMPREF0731_RS16120 or HMPREF0731_RS22500.
- H2O + Phosphatidylglycerophosphate (14-methylpentadecanoyl, iso-C16) → Phosphatidylglycerol (14-methylpentadecanoyl, iso-C16) + phosphate in the cytosol. isohexadecanoyl-Phosphatidylglycerophosphate phosphohydrolase (EC 3.1.3.27), encoded by HMPREF0731_RS10545.
- CDP-1,2-diisohexadecanoylglycerol (14-methyl-pentadecanoyl, iso-C16) + L-serine → CMP + H+ + Phosphatidylserine (14-methyl-pentadecanoyl, iso-C16) in the cytosol. isohexadecanoyl-CDPdiacylglycerol-serine O-phosphatidyltransferase (EC 2.7.8.8), encoded by HMPREF0731_RS20880.
- H+ + Phosphatidylserine (14-methyl-pentadecanoyl, iso-C16) → CO2 + Phosphatidylethanolamine (14-methyl-pentadecanoyl, iso-C16) in the cytosol. isohexadecanoyl-phosphatidylserine decarboxylase (EC 4.1.1.65), encoded by HMPREF0731_RS20885.
- Glycerol 3-phosphate + fa11coa, Iso-C17:0 CoA Isoheptadecanoyl-CoA → 1-isoheptadecanoyl-sn-glycerol 3-phosphate (15-methyl-hexadecanoyl, iso-C17) + CoA in the cytosol. isoheptadecanoyl-glycerol-3-phosphate O-acyltransferase (EC 2.3.1.15), encoded by HMPREF0731_RS01845 and HMPREF0731_RS00555.
- 1-isoheptadecanoyl-sn-glycerol 3-phosphate (15-methyl-hexadecanoyl, iso-C17) + fa11coa, Iso-C17:0 CoA Isoheptadecanoyl-CoA → CoA + 1,2-diisoheptadecanoyl-sn-glycerol 3-phosphate (15-methyl-hexadecanoyl, iso-C17) in the cytosol. isoheptadecanoyl-1-acylglycerol-3-phosphate O-acyltransferase (EC 2.3.1.51), encoded by HMPREF0731_RS06760 or HMPREF0731_RS16130 or HMPREF0731_RS07655.
- CTP + H+ + 1,2-diisoheptadecanoyl-sn-glycerol 3-phosphate (15-methyl-hexadecanoyl, iso-C17) → CDP-1,2-diisoheptadecanoylglycerol (15-methyl-hexadecanoyl, iso-C17) + Diphosphate in the cytosol. isoheptadecanoyl-phosphatidate cytidylyltransferase (EC 2.7.7.41), encoded by HMPREF0731_RS04110 or HMPREF0731_RS16125 or HMPREF0731_RS05145.
- CDP-1,2-diisoheptadecanoylglycerol (15-methyl-hexadecanoyl, iso-C17) + Glycerol 3-phosphate → CMP + H+ + Phosphatidylglycerophosphate (15-methyl-hexadecanoyl, iso-C17) in the cytosol. isoheptadecanoyl-CDPdiacylglycerolsn-glycerol-3-phosphate 3-phosphatidyltransferase (EC 2.7.8.5), encoded by HMPREF0731_RS22500 or HMPREF0731_RS00170 or HMPREF0731_RS16120.
- H2O + Phosphatidylglycerophosphate (15-methyl-hexadecanoyl, iso-C17) → Phosphatidylglycerol (15-methyl-hexadecanoyl, iso-C17) + phosphate in the cytosol. isoheptadecanoyl-Phosphatidylglycerophosphate phosphohydrolase (EC 3.1.3.27), encoded by HMPREF0731_RS10545.
- CDP-1,2-diisoheptadecanoylglycerol (15-methyl-hexadecanoyl, iso-C17) + L-serine → CMP + H+ + Phosphatidylserine (15-methyl-hexadecanoyl, iso-C17) in the cytosol. isoheptadecanoyl-CDPdiacylglycerol-serine O-phosphatidyltransferase (EC 2.7.8.8), encoded by HMPREF0731_RS20880.
- H+ + Phosphatidylserine (15-methyl-hexadecanoyl, iso-C17) → CO2 + Phosphatidylethanolamine (15-methyl-hexadecanoyl, iso-C17) in the cytosol. isoheptadecanoyl-phosphatidylserine decarboxylase (EC 4.1.1.65), encoded by HMPREF0731_RS20885.
- Glycerol 3-phosphate + NAD+ ⇌ Dihydroxyacetone phosphate + H+ + NADH in the cytosol. Glycerol-3-Phosphate Dehydrogenase (NAD) (EC 1.1.1.94), encoded by HMPREF0731_RS09795 or HMPREF0731_RS15105.
- Dihydroxyacetone phosphate + H2O → glycerone + phosphate in the cytosol. Alkaline Phosphatase (EC 3.1.3.1), encoded by HMPREF0731_RS09890 or HMPREF0731_RS23130 or HMPREF0731_RS00430 or HMPREF0731_RS03090 or HMPREF0731_RS23310 or HMPREF0731_RS12490 or HMPREF0731_RS15895.
- Glycerol 3-phosphate + NADP+ → Dihydroxyacetone phosphate + H+ + NADPH in the cytosol. glycerol-3-phosphate dehydrogenase (NADP) (EC 1.1.1.94), encoded by HMPREF0731_RS09795 or HMPREF0731_RS15105.
- Glycerol 3-phosphate + Ubiquinone-8 → Dihydroxyacetone phosphate + Ubiquinol-8 in the cytosol. glycerol-3-phosphate dehydrogenase (ubiquinone-8) (EC 1.1.99.5), encoded by HMPREF0731_RS17840.
- Glycerol 3-phosphate + Menaquinone 8 → Dihydroxyacetone phosphate + Menaquinol 8 in the cytosol. glycerol-3-phosphate dehydrogenase (menaquinone-8) (EC 1.1.99.5), encoded by HMPREF0731_RS17840.
- 2-Demethylmenaquinone 8 + Glycerol 3-phosphate → 2-Demethylmenaquinol 8 + Dihydroxyacetone phosphate in the cytosol. glycerol-3-phosphate dehydrogenase (demethylmenaquinone-8) (EC 1.1.99.5), encoded by HMPREF0731_RS17840.
- FAD + Glycerol 3-phosphate → Dihydroxyacetone phosphate + FADH2 in the cytosol. glycerol 3 phosphate dehydrogenase FAD irreversible, encoded by HMPREF0731_RS17840.
- CDP-1,2-ditetradecanoylglycerol + L-serine → CMP + H+ + phosphatidylserine (ditetradecanoyl, n-C14:0) in the cytosol. Phosphatidylserine syntase (n-C14:0) (EC 2.7.8.8), encoded by HMPREF0731_RS20880.
- H+ + phosphatidylserine (ditetradecanoyl, n-C14:0) → CO2 + phosphatidylethanolamine (ditetradecanoyl, n-C14:0) in the cytosol. Phosphatidylserine decarboxylase (n-C14:0) (EC 4.1.1.65), encoded by HMPREF0731_RS20885.
- sn-Glycero-3-phosphocholine + H2O → Choline + Glycerol 3-phosphate + H+ in the cytosol. Glycerophosphodiester Phosphodiesterase (Glycerophosphocholine) (EC 3.1.4.2, 3.1.4.46), encoded by HMPREF0731_RS20260 or HMPREF0731_RS11390 or HMPREF0731_RS23215.
- 1-Acyl-sn-glycero-3-phosphoethanolamine (n-C12:0) + H2O → laurate + sn-Glycero-3-phosphoethanolamine + H+ in the cytosol. Lysophospholipase L1 (2-acylglycerophosphoethanolamine, n-C12:0) (EC 3.1.1.5), encoded by HMPREF0731_RS21780.
- sn-Glycero-3-phosphoethanolamine + H2O → Ethanolamine + Glycerol 3-phosphate + H+ in the cytosol. Glycerophosphodiester phosphodiesterase (Glycerophosphoethanolamine) (EC 3.1.4.46), encoded by HMPREF0731_RS23215 or HMPREF0731_RS11390 or HMPREF0731_RS20260.
- 1-Acyl-sn-glycero-3-phosphoethanolamine (n-C14:0) + H2O → sn-Glycero-3-phosphoethanolamine + H+ + tetradecanoate (n-C14:0) in the cytosol. Lysophospholipase L1 (2-acylglycerophosphoethanolamine, n-C14:0) (EC 3.1.1.5), encoded by HMPREF0731_RS21780.
- 1-Acyl-sn-glycero-3-phosphoethanolamine (n-C14:1) + H2O → sn-Glycero-3-phosphoethanolamine + H+ + tetradecenoate (n-C14:1) in the cytosol. Lysophospholipase L1 (2-acylglycerophosphoethanolamine, n-C14:1) (EC 3.1.1.5), encoded by HMPREF0731_RS21780.
- 1-Acyl-sn-glycero-3-phosphoethanolamine (n-C16:0) + H2O → sn-Glycero-3-phosphoethanolamine + H+ + Hexadecanoate (n-C16:0) in the cytosol. Lysophospholipase L1 (2-acylglycerophosphoethanolamine, n-C16:0) (EC 3.1.1.5), encoded by HMPREF0731_RS21780.
- 1-Acyl-sn-glycero-3-phosphoethanolamine (n-C16:1) + H2O → sn-Glycero-3-phosphoethanolamine + H+ + Hexadecenoate (n-C16:1) in the cytosol. Lysophospholipase L1 (2-acylglycerophosphoethanolamine, n-C16:1) (EC 3.1.1.5), encoded by HMPREF0731_RS21780.
- 1-Acyl-sn-glycero-3-phosphoethanolamine (n-C18:0) + H2O → sn-Glycero-3-phosphoethanolamine + H+ + octadecanoate (n-C18:0) in the cytosol. Lysophospholipase L1 (2-acylglycerophosphoethanolamine, n-C18:0) (EC 3.1.1.5), encoded by HMPREF0731_RS21780.
- 1-Acyl-sn-glycero-3-phosphoethanolamine (n-C18:1) + H2O → sn-Glycero-3-phosphoethanolamine + H+ + octadecenoate (n-C18:1) in the cytosol. Lysophospholipase L1 (2-acylglycerophosphoethanolamine, n-C18:1) (EC 3.1.1.5), encoded by HMPREF0731_RS21780.
- 1-Acyl-sn-glycero-3-phosphoglycerol (n-C12:0) + H2O → laurate + Glycerophosphoglycerol + H+ in the cytosol. Lysophospholipase L1 (2-acylglycerophosphoglycerol, n-C12:0) (EC 3.1.1.5), encoded by HMPREF0731_RS21780.
- Glycerophosphoglycerol + H2O → Glycerol 3-phosphate + Glycerol + H+ in the cytosol. Glycerophosphodiester phosphodiesterase (Glycerophosphoglycerol) (EC 3.1.4.46), encoded by HMPREF0731_RS23215 or HMPREF0731_RS11390 or HMPREF0731_RS20260.
- 1-Acyl-sn-glycero-3-phosphoglycerol (n-C14:0) + H2O → Glycerophosphoglycerol + H+ + tetradecanoate (n-C14:0) in the cytosol. Lysophospholipase L1 (2-acylglycerophosphoglycerol, n-C14:0) (EC 3.1.1.5), encoded by HMPREF0731_RS21780.
- 1-Acyl-sn-glycero-3-phosphoglycerol (n-C14:1) + H2O → Glycerophosphoglycerol + H+ + tetradecenoate (n-C14:1) in the cytosol. Lysophospholipase L1 (2-acylglycerophosphoglycerol, n-C14:1) (EC 3.1.1.5), encoded by HMPREF0731_RS21780.
- 1-Acyl-sn-glycero-3-phosphoglycerol (n-C16:0) + H2O → Glycerophosphoglycerol + H+ + Hexadecanoate (n-C16:0) in the cytosol. Lysophospholipase L1 (2-acylglycerophosphoglycerol, n-C16:0) (EC 3.1.1.5), encoded by HMPREF0731_RS21780.
- 1-Acyl-sn-glycero-3-phosphoglycerol (n-C16:1) + H2O → Glycerophosphoglycerol + H+ + Hexadecenoate (n-C16:1) in the cytosol. Lysophospholipase L1 (2-acylglycerophosphoglycerol, n-C16:1) (EC 3.1.1.5), encoded by HMPREF0731_RS21780.
- 1-Acyl-sn-glycero-3-phosphoglycerol (n-C18:0) + H2O → Glycerophosphoglycerol + H+ + octadecanoate (n-C18:0) in the cytosol. Lysophospholipase L1 (2-acylglycerophosphoglycerol, n-C18:0) (EC 3.1.1.5), encoded by HMPREF0731_RS21780.
- 1-Acyl-sn-glycero-3-phosphoglycerol (n-C18:1) + H2O → Glycerophosphoglycerol + H+ + octadecenoate (n-C18:1) in the cytosol. Lysophospholipase L1 (2-acylglycerophosphoglycerol, n-C18:1) (EC 3.1.1.5), encoded by HMPREF0731_RS21780.
- 2-dodecanoyl-sn-glycerol 3-phosphate + H2O → laurate + Glycerol 3-phosphate + 2 H+ in the cytosol. Lysophospholipase L2 (2-acylglycerophosphotidate, n-C12:0) (EC 3.1.1.5), encoded by HMPREF0731_RS21780.
- 2-tetradecanoyl-sn-glycerol 3-phosphate + H2O → Glycerol 3-phosphate + 2 H+ + tetradecanoate (n-C14:0) in the cytosol. Lysophospholipase L2 (2-acylglycerophosphotidate, n-C14:0) (EC 3.1.1.5), encoded by HMPREF0731_RS21780.
- 2-tetradec-7-enoyl-sn-glycerol 3-phosphate + H2O → Glycerol 3-phosphate + 2 H+ + tetradecenoate (n-C14:1) in the cytosol. Lysophospholipase L2 (2-acylglycerophosphotidate, n-C14:1) (EC 3.1.1.5), encoded by HMPREF0731_RS21780.
- 2-hexadecanoyl-sn-glycerol 3-phosphate + H2O → Glycerol 3-phosphate + 2 H+ + Hexadecanoate (n-C16:0) in the cytosol. Lysophospholipase L2 (2-acylglycerophosphotidate, n-C16:0) (EC 3.1.1.5), encoded by HMPREF0731_RS21780.
- 2-hexadec-9-enoyl-sn-glycerol 3-phosphate + H2O → Glycerol 3-phosphate + 2 H+ + Hexadecenoate (n-C16:1) in the cytosol. Lysophospholipase L2 (2-acylglycerophosphotidate, n-C16:1) (EC 3.1.1.5), encoded by HMPREF0731_RS21780.
- 2-octadecanoyl-sn-glycerol 3-phosphate + H2O → Glycerol 3-phosphate + 2 H+ + octadecanoate (n-C18:0) in the cytosol. Lysophospholipase L2 (2-acylglycerophosphotidate, n-C18:0) (EC 3.1.1.5), encoded by HMPREF0731_RS21780.
- 2-octadec-11-enoyl-sn-glycerol 3-phosphate + H2O → Glycerol 3-phosphate + 2 H+ + octadecenoate (n-C18:1) in the cytosol. Lysophospholipase L2 (2-acylglycerophosphotidate, n-C18:1) (EC 3.1.1.5), encoded by HMPREF0731_RS21780.
- 2-Acyl-sn-glycero-3-phosphoethanolamine (n-C12:0) + H2O → laurate + sn-Glycero-3-phosphoethanolamine + H+ in the cytosol. Lysophospholipase L2 (2-acylglycerophosphoethanolamine, n-C12:0) (EC 3.1.1.5), encoded by HMPREF0731_RS21780.
- 2-Acyl-sn-glycero-3-phosphoethanolamine (n-C14:0) + H2O → sn-Glycero-3-phosphoethanolamine + H+ + tetradecanoate (n-C14:0) in the cytosol. Lysophospholipase L2 (2-acylglycerophosphoethanolamine, n-C14:0) (EC 3.1.1.5), encoded by HMPREF0731_RS21780.
- 2-Acyl-sn-glycero-3-phosphoethanolamine (n-C14:1) + H2O → sn-Glycero-3-phosphoethanolamine + H+ + tetradecenoate (n-C14:1) in the cytosol. Lysophospholipase L2 (2-acylglycerophosphoethanolamine, n-C14:1) (EC 3.1.1.5), encoded by HMPREF0731_RS21780.
- 2-Acyl-sn-glycero-3-phosphoethanolamine (n-C16:0) + H2O → sn-Glycero-3-phosphoethanolamine + H+ + Hexadecanoate (n-C16:0) in the cytosol. Lysophospholipase L2 (2-acylglycerophosphoethanolamine, n-C16:0) (EC 3.1.1.5), encoded by HMPREF0731_RS21780.
- 2-Acyl-sn-glycero-3-phosphoethanolamine (n-C16:1) + H2O → sn-Glycero-3-phosphoethanolamine + H+ + Hexadecenoate (n-C16:1) in the cytosol. Lysophospholipase L2 (2-acylglycerophosphoethanolamine, n-C16:1) (EC 3.1.1.5), encoded by HMPREF0731_RS21780.
- 2-Acyl-sn-glycero-3-phosphoethanolamine (n-C18:0) + H2O → sn-Glycero-3-phosphoethanolamine + H+ + octadecanoate (n-C18:0) in the cytosol. Lysophospholipase L2 (2-acylglycerophosphoethanolamine, n-C18:0) (EC 3.1.1.5), encoded by HMPREF0731_RS21780.
- 2-Acyl-sn-glycero-3-phosphoethanolamine (n-C18:1) + H2O → sn-Glycero-3-phosphoethanolamine + H+ + octadecenoate (n-C18:1) in the cytosol. Lysophospholipase L2 (2-acylglycerophosphoethanolamine, n-C18:1) (EC 3.1.1.5), encoded by HMPREF0731_RS21780.
- 2-Acyl-sn-glycero-3-phosphoglycerol (n-C12:0) + H2O → laurate + Glycerophosphoglycerol + H+ in the cytosol. Lysophospholipase L2 (2-acylglycerophosphoglycerol, n-C12:0) (EC 3.1.1.5), encoded by HMPREF0731_RS21780.
- 2-Acyl-sn-glycero-3-phosphoglycerol (n-C14:0) + H2O → Glycerophosphoglycerol + H+ + tetradecanoate (n-C14:0) in the cytosol. Lysophospholipase L2 (2-acylglycerophosphoglycerol, n-C14:0) (EC 3.1.1.5), encoded by HMPREF0731_RS21780.
- 2-Acyl-sn-glycero-3-phosphoglycerol (n-C14:1) + H2O → Glycerophosphoglycerol + H+ + tetradecenoate (n-C14:1) in the cytosol. Lysophospholipase L2 (2-acylglycerophosphoglycerol, n-C14:1) (EC 3.1.1.5), encoded by HMPREF0731_RS21780.
- 2-Acyl-sn-glycero-3-phosphoglycerol (n-C16:0) + H2O → Glycerophosphoglycerol + H+ + Hexadecanoate (n-C16:0) in the cytosol. Lysophospholipase L2 (2-acylglycerophosphoglycerol, n-C16:0) (EC 3.1.1.5), encoded by HMPREF0731_RS21780.
- 2-Acyl-sn-glycero-3-phosphoglycerol (n-C16:1) + H2O → Glycerophosphoglycerol + H+ + Hexadecenoate (n-C16:1) in the cytosol. Lysophospholipase L2 (2-acylglycerophosphoglycerol, n-C16:1) (EC 3.1.1.5), encoded by HMPREF0731_RS21780.
- 2-Acyl-sn-glycero-3-phosphoglycerol (n-C18:0) + H2O → Glycerophosphoglycerol + H+ + octadecanoate (n-C18:0) in the cytosol. Lysophospholipase L2 (2-acylglycerophosphoglycerol, n-C18:0) (EC 3.1.1.5), encoded by HMPREF0731_RS21780.
- 2-Acyl-sn-glycero-3-phosphoglycerol (n-C18:1) + H2O → Glycerophosphoglycerol + H+ + octadecenoate (n-C18:1) in the cytosol. Lysophospholipase L2 (2-acylglycerophosphoglycerol, n-C18:1) (EC 3.1.1.5), encoded by HMPREF0731_RS21780.

Subsystem: Glycerophospholipid metabolism